Organism: Rhizobium leguminosarum bv. trifolii. Proteins placed by automatic annotation (unreviewed entries).

Other members. Genes: nifN (A1Z1V7), nifE (A1Z1V8), nifB (A1Z1W7)

Pathway: Fe-Mo cofactor biosynthesis (cofactor biosynthesis) in Rhizobium leguminosarum bv. trifolii.
